# Novobiocin biosynthesis - Solicola gregarius
KEGG pathway sgrg00401
Organism: Solicola gregarius (Prokaryotes > Bacteria > Actinomycetota > Solicola)
Derived from the reference map by orthology, which does not show that the pathway is active here.
Class: Metabolism > Biosynthesis of other secondary metabolites

## Reactions
- L-Tyrosine <=> 3-(4-Hydroxyphenyl)pyruvate. L-Tyrosine + 2-Oxoglutarate <=> 3-(4-Hydroxyphenyl)pyruvate + L-Glutamate (R00734, EC 2.6.1.1, 2.6.1.9). Catalysed by aspartate aminotransferase: L0C25_02480, L0C25_13915, L0C25_14300; histidinol-phosphate aminotransferase: hisC (L0C25_08730), L0C25_22965.
- Prephenate => 3-(4-Hydroxyphenyl)pyruvate. Prephenate + NAD+ <=> 3-(4-Hydroxyphenyl)pyruvate + CO2 + NADH + H+ (R01728, EC 1.3.1.12). Catalysed by prephenate dehydrogenase: L0C25_22120.
